One subsystem of Path2Models BMID000000142380, a genome-scale metabolic model of uncultured Sulfuricurvum sp. RIFRC-1: 2 reactions and 2 genes.
The model assigns no subsystems; reactions are grouped by the KEGG pathway of their KEGG reaction, so a group may be only a fragment of its pathway. Arrows are two-way because the pipeline did not curate directions.

1. L-Phenylalanine:2-oxoglutarate aminotransferase, EC 2.6.1.1, 2.6.1.24, 2.6.1.42, 2.6.1.5, 2.6.1.57, 2.6.1.58, 2.6.1.60, 2.6.1.7, 2.6.1.9
   2-oxoglutarate + L-phenylalanine <=> keto-phenylpyruvate + L-glutamate  (intracellular)
   Genes: B649_09160 or B649_05330
   KEGG R00694

2. L-phenylalanine:pyruvate aminotransferase, EC 2.6.1.58
   pyruvate + L-phenylalanine <=> keto-phenylpyruvate + L-alanine zwitterion  (intracellular)
   Genes: B649_05330 or B649_09160
   KEGG R00692

Subsystem: Tropane, piperidine and pyridine alkaloid biosynthesis